A KEGG organism pathway
Organism: Muribaculum intestinale (Prokaryotes > Bacteria > Bacteroidota > Muribaculum)
The steps and any description are KEGG's general ones. This genome's genes are matched to them by orthology.

[Reaction sequence 1]
1. Pantothenate => D-4'-Phosphopantothenate. ATP + Pantothenate <=> ADP + D-4'-Phosphopantothenate (R03018, EC 2.7.1.33). Catalysed by type III pantothenate kinase: A4V02_13230.
2. D-4'-Phosphopantothenate => (R)-4'-Phosphopantothenoyl-L-cysteine. CTP + D-4'-Phosphopantothenate + L-Cysteine <=> CMP + Diphosphate + (R)-4'-Phosphopantothenoyl-L-cysteine (R04231, EC 6.3.2.5). Catalysed by phosphopantothenoylcysteine decarboxylase / phosphopantothenate---cysteine ligase: A4V02_08090.
3. (R)-4'-Phosphopantothenoyl-L-cysteine => Pantetheine 4'-phosphate. (R)-4'-Phosphopantothenoyl-L-cysteine <=> Pantetheine 4'-phosphate + CO2 (R03269, EC 4.1.1.36). Catalysed by phosphopantothenoylcysteine decarboxylase / phosphopantothenate---cysteine ligase: A4V02_08090.
4. Pantetheine 4'-phosphate <=> Dephospho-CoA. ATP + Pantetheine 4'-phosphate <=> Diphosphate + Dephospho-CoA (R03035, EC 2.7.7.3). Catalysed by pantetheine-phosphate adenylyltransferase: A4V02_04275.
5. Dephospho-CoA => CoA. ATP + Dephospho-CoA <=> ADP + CoA (R00130, EC 2.7.1.24). Catalysed by dephospho-CoA kinase: A4V02_08980.

[Reaction sequence 2 (genes listed for only part of it)]
1. L-Valine <=> 3-Methyl-2-oxobutanoic acid. L-Valine + 2-Oxoglutarate <=> 3-Methyl-2-oxobutanoic acid + L-Glutamate (R01214, EC 2.6.1.42). Catalysed by branched-chain amino acid aminotransferase: A4V02_12055.
2. 3-Methyl-2-oxobutanoic acid => 2-Dehydropantoate. 5,10-Methylenetetrahydrofolate + 3-Methyl-2-oxobutanoic acid + H2O <=> Tetrahydrofolate + 2-Dehydropantoate (R01226, EC 2.1.2.11). Catalysed by 3-methyl-2-oxobutanoate hydroxymethyltransferase: A4V02_13445.
3. 2-Dehydropantoate <=> (R)-Pantoate. Reaction R02472. No gene is listed for this step.
4. New starting compound: L-Aspartate => beta-Alanine. L-Aspartate <=> beta-Alanine + CO2 (R00489, EC 4.1.1.11). Catalysed by aspartate 1-decarboxylase: A4V02_01455.
5. (R)-Pantoate + beta-Alanine => Pantothenate. ATP + (R)-Pantoate + beta-Alanine <=> AMP + Diphosphate + Pantothenate (R02473, EC 6.3.2.1). Catalysed by pantoate--beta-alanine ligase: A4V02_01450.

[Further reactions]
* Pyruvate => (S)-2-Acetolactate. (S)-2-Acetolactate + CO2 <=> 2 Pyruvate (R00226, EC 2.2.1.6). Catalysed by acetolactate synthase I/II/III large subunit: A4V02_12625; acetolactate synthase I/III small subunit: A4V02_12630.
* (S)-2-Acetolactate => (R)-2,3-Dihydroxy-3-methylbutanoate. (R)-2,3-Dihydroxy-3-methylbutanoate + NADP+ <=> (S)-2-Acetolactate + NADPH + H+ (R04439, EC 1.1.1.86). Catalysed by ketol-acid reductoisomerase: A4V02_12640.
* (R)-2,3-Dihydroxy-3-methylbutanoate => 3-Methyl-2-oxobutanoic acid. (R)-2,3-Dihydroxy-3-methylbutanoate <=> 3-Methyl-2-oxobutanoic acid + H2O (R04441, EC 4.2.1.9). Catalysed by dihydroxy-acid dehydratase: A4V02_12620.
* Pantetheine => Pantetheine 4'-phosphate. ATP + Pantetheine <=> ADP + Pantetheine 4'-phosphate (R02971, EC 2.7.1.33). Catalysed by type III pantothenate kinase: A4V02_13230.
* N-((R)-Pantothenoyl)-L-cysteine => (R)-4'-Phosphopantothenoyl-L-cysteine. ATP + N-((R)-Pantothenoyl)-L-cysteine <=> ADP + (R)-4'-Phosphopantothenoyl-L-cysteine (R04391, EC 2.7.1.33). Catalysed by type III pantothenate kinase: A4V02_13230.

This pathway is Pantothenate and CoA biosynthesis - Muribaculum intestinale.
KEGG pathway pary00770
Class: Metabolism > Metabolism of cofactors and vitamins

[Modules complete in this genome]
* Valine/isoleucine biosynthesis, pyruvate => valine / 2-oxobutanoate => isoleucine (M00019)
* Coenzyme A biosynthesis, pantothenate => CoA (M00120)
